Glycerol degradation via glycerol kinase pathway in Desulfovibrio ferrophilus

Class: Polyol metabolism. Proteins placed by automatic annotation (unreviewed entries).

Sub-pathway: sn-glycerol 3-phosphate from glycerol
Step 1 of 1: glycerol kinase (EC 2.7.1.30). Genes: glpK2 (DFE_2512, A0A2Z6B1A9)
  glycerol + ATP = sn-glycerol 3-phosphate + ADP + H(+) [RHEA:21644]

Not placed at a step:
Other members. Genes: DFE_2508 (A0A2Z6B178)
